A KEGG organism pathway
Organism: Rhodobacterales bacterium HKCCA1288 (Prokaryotes > Bacteria > Alphaproteobacteria > unclassified Rhodobacterales)
Genes are placed on KEGG's reference pathway by orthology. The organism may not use every step.

## Reaction sequence 1
Step 1: Propanoyl-CoA => (S)-Methylmalonyl-CoA. ATP + Propanoyl-CoA + HCO3- <=> ADP + Orthophosphate + (S)-Methylmalonyl-CoA (R01859, EC 6.4.1.3). Catalysed by propionyl-CoA carboxylase alpha subunit: I3V23_05810; propionyl-CoA carboxylase beta subunit: I3V23_05790.
Step 2: (S)-Methylmalonyl-CoA <=> (R)-Methylmalonyl-CoA. (R)-Methylmalonyl-CoA <=> (S)-Methylmalonyl-CoA (R02765, EC 5.1.99.1). Catalysed by methylmalonyl-CoA/ethylmalonyl-CoA epimerase: mce (I3V23_00435).
Step 3: (R)-Methylmalonyl-CoA <=> Succinyl-CoA (R00833, EC 5.4.99.2). Catalysed by methylmalonyl-CoA mutase: scpA (I3V23_05820).

## Further reactions
* 3-Oxopropanoate => Acetyl-CoA. 3-Oxopropanoate + CoA + NAD+ <=> Acetyl-CoA + CO2 + NADH + H+ (R00705, EC 1.2.1.18, 1.2.1.27). Catalysed by malonate-semialdehyde dehydrogenase (acetylating) / methylmalonate-semialdehyde dehydrogenase: I3V23_03420.
* 3-Oxopropanoate => Acetyl-CoA. 3-Oxopropanoate + CoA + NADP+ <=> Acetyl-CoA + CO2 + NADPH + H+ (R00706, EC 1.2.1.18). Catalysed by malonate-semialdehyde dehydrogenase (acetylating) / methylmalonate-semialdehyde dehydrogenase: I3V23_03420.
* Propanoyl-CoA <=> Propionyladenylate. Propionyladenylate + CoA <=> AMP + Propanoyl-CoA (R00926, EC 6.2.1.1, 6.2.1.17). Catalysed by acetyl-CoA synthetase: acs (I3V23_10945); propionyl-CoA synthetase: I3V23_12255.
* Propionyladenylate <=> Propanoate. ATP + Propanoate <=> Diphosphate + Propionyladenylate (R01354, EC 6.2.1.1, 6.2.1.17). Catalysed by acetyl-CoA synthetase: acs; propionyl-CoA synthetase: I3V23_12255.
* Enzyme N6-(dihydrolipoyl)lysine => Enzyme N6-(lipoyl)lysine. Enzyme N6-(dihydrolipoyl)lysine + NAD+ <=> Enzyme N6-(lipoyl)lysine + NADH + H+ (R07618, EC 1.8.1.4). Catalysed by dihydrolipoyl dehydrogenase: lpdA (I3V23_01240), lpdA (I3V23_11040).
* Propenoyl-CoA => Propanoyl-CoA. Propanoyl-CoA + NADP+ <=> Propenoyl-CoA + NADPH + H+ (R00919, EC 1.3.1.-). Catalysed by acrylyl-CoA reductase (NADPH): I3V23_05025.
* 3-Oxopropanoate <=> beta-Alanine. L-Alanine + 3-Oxopropanoate <=> Pyruvate + beta-Alanine (R00907, EC 2.6.1.18). Catalysed by beta-alanine--pyruvate transaminase: I3V23_04690.
* Acetyl-CoA => Malonyl-CoA. ATP + Acetyl-CoA + HCO3- <=> ADP + Orthophosphate + Malonyl-CoA (R00742, EC 6.4.1.2). Catalysed by acetyl-CoA carboxylase, biotin carboxylase subunit: accC (I3V23_04700); acetyl-CoA carboxylase carboxyl transferase subunit alpha: I3V23_08350; acetyl-CoA carboxylase carboxyl transferase subunit beta: I3V23_09640; acetyl-CoA carboxylase biotin carboxyl carrier protein: accB (I3V23_04695).
* (S)-Methylmalonate semialdehyde => Propanoyl-CoA. (S)-Methylmalonate semialdehyde + CoA + NAD+ <=> Propanoyl-CoA + CO2 + NADH + H+ (R00935, EC 1.2.1.27). Catalysed by malonate-semialdehyde dehydrogenase (acetylating) / methylmalonate-semialdehyde dehydrogenase: I3V23_03420.
* Succinate <=> Succinyl-CoA. ATP + Succinate + CoA <=> ADP + Orthophosphate + Succinyl-CoA (R00405, EC 6.2.1.5). Catalysed by succinyl-CoA synthetase alpha subunit: sucD (I3V23_06830); succinyl-CoA synthetase beta subunit: sucC (I3V23_06835).

Name of this pathway: Propanoate metabolism - Rhodobacterales bacterium HKCCA1288
KEGG pathway rbx00640
Class: Metabolism > Carbohydrate metabolism

## Modules complete in this genome
* Propanoyl-CoA metabolism, propanoyl-CoA => succinyl-CoA (M00741)
